Molybdopterin biosynthesis in Aliiglaciecola LCG003

Genome GCF_030316135.1 (Gammaproteobacteria); 11 of 12 orthologous groups present.

- ModA, ABC-type molybdate transport system, periplasmic component (COG0725): QR722_RS07745 (WP_286286835.1, 239 aa)
- ModB, ABC-type molybdate transport system, permease component (COG4149): QR722_RS07750 (WP_286286837.1, 227 aa)
- ModC, ABC-type molybdate transport system, ATPase component (COG4148): QR722_RS07755 (WP_286286839.1, 356 aa)
- MoaA, GTP 3',8-cyclase MoaA (COG2896; EC 4.1.99.22): QR722_RS08885 (WP_286287276.1, 322 aa)
- MoaC, Molybdenum cofactor biosynthesis enzyme MoaC (COG0315; EC 4.6.1.17): QR722_RS08900 (WP_286287281.1, 168 aa)
- MoaE, Molybdopterin synthase catalytic subunit MoaE (COG0314; EC 2.8.1.12): QR722_RS08910 (WP_286287285.1, 161 aa)
- MoaD, Molybdopterin synthase sulfur carrier subunit MoaD (COG1977; EC 2.8.1.12): QR722_RS08905 (WP_286287283.1, 80 aa)
- MobA, Molybdopterin-guanine dinucleotide biosynthesis protein A (COG0746; EC 2.7.7.77): QR722_RS08890 (WP_286287278.1, 204 aa)
- ThiF, Molybdopterin biosynthesis adenylyltransferase (COG0476; EC 2.7.7.80): QR722_RS06715 (WP_286286473.1, 266 aa)
- MoeA, Molybdopterin Mo-transferase (COG0303; EC 2.10.1.1): QR722_RS08745 (WP_286287629.1, 407 aa)
- MoaB, Molybdopterin adenylyltransferase MoaB/MogA (COG0521; EC 2.7.7.75): QR722_RS08895 (WP_286287279.1, 179 aa)
Not found in this genome: MobB (COG1763)
